# Terpenoid backbone biosynthesis - Pseudomonas frederiksbergensis
KEGG pathway pfk00900
Organism: Pseudomonas frederiksbergensis (Prokaryotes > Bacteria > other Gammaproteobacteria > Pseudomonas)
The steps and any description are KEGG's general ones. This genome's genes are matched to them by orthology.
Class: Metabolism > Metabolism of terpenoids and polyketides

Terpenoids, also known as isoprenoids, are a large class of natural products consisting of isoprene (C5) units. There are two biosynthetic pathways, the mevalonate pathway and the non-mevalonate pathway or the MEP/DOXP pathway, for the terpenoid building blocks: isopentenyl diphosphate (IPP) and dimethylallyl diphosphate (DMAPP). The action of prenyltransferases then generates higher-order building blocks: geranyl diphosphate (GPP), farsenyl diphosphate (FPP), and geranylgeranyl diphosphate (GGPP), which are the precursors of monoterpenoids (C10), sesquiterpenoids (C15), and diterpenoids (C20), respectively. Condensation of these building blocks gives rise to the precursors of sterols (C30) and carotenoids (C40). The MEP/DOXP pathway is absent in higher animals and fungi, but in green plants the MEP/DOXP and mevalonate pathways co-exist in separate cellular compartments. The MEP/DOXP pathway, operating in the plastids, is responsible for the formation of essential oil monoterpenes and linalyl acetate, some sesquiterpenes, diterpenes, and carotenoids and phytol. The mevalonate pathway, operating in the cytosol, gives rise to triterpenes, sterols, and most sesquiterpenes.

C5 isoprenoid biosynthesis, non-mevalonate pathway (module M00096, partly present):
1. D-Glyceraldehyde 3-phosphate + Pyruvate <=> 1-Deoxy-D-xylulose 5-phosphate. Pyruvate + D-Glyceraldehyde 3-phosphate <=> 1-Deoxy-D-xylulose 5-phosphate + CO2 (R05636, EC 2.2.1.7). Catalysed by 1-deoxy-D-xylulose-5-phosphate synthase: PFAS1_14690.
2. 1-Deoxy-D-xylulose 5-phosphate => 2-C-Methyl-D-erythritol 4-phosphate. 2-C-Methyl-D-erythritol 4-phosphate + NADP+ <=> 1-Deoxy-D-xylulose 5-phosphate + NADPH + H+ (R05688, EC 1.1.1.267). Catalysed by 1-deoxy-D-xylulose-5-phosphate reductoisomerase: PFAS1_17400.
3. 2-C-Methyl-D-erythritol 4-phosphate => 4-(Cytidine 5'-diphospho)-2-C-methyl-D-erythritol. 2-C-Methyl-D-erythritol 4-phosphate + CTP <=> 4-(Cytidine 5'-diphospho)-2-C-methyl-D-erythritol + Diphosphate (R05633, EC 2.7.7.60). Catalysed by 2-C-methyl-D-erythritol 4-phosphate cytidylyltransferase: PFAS1_17480.
4. 4-(Cytidine 5'-diphospho)-2-C-methyl-D-erythritol => 2-Phospho-4-(cytidine 5'-diphospho)-2-C-methyl-D-erythritol. 4-(Cytidine 5'-diphospho)-2-C-methyl-D-erythritol + ATP <=> 2-Phospho-4-(cytidine 5'-diphospho)-2-C-methyl-D-erythritol + ADP (R05634, EC 2.7.1.148). Catalysed by 4-diphosphocytidyl-2-C-methyl-D-erythritol kinase: PFAS1_16235.
5. 2-Phospho-4-(cytidine 5'-diphospho)-2-C-methyl-D-erythritol => 2-C-Methyl-D-erythritol 2,4-cyclodiphosphate. 2-Phospho-4-(cytidine 5'-diphospho)-2-C-methyl-D-erythritol <=> 2-C-Methyl-D-erythritol 2,4-cyclodiphosphate + CMP (R05637, EC 4.6.1.12). Catalysed by 2-C-methyl-D-erythritol 2,4-cyclodiphosphate synthase: PFAS1_17500.
6. 2-C-Methyl-D-erythritol 2,4-cyclodiphosphate => 1-Hydroxy-2-methyl-2-butenyl 4-diphosphate. 2-C-Methyl-D-erythritol 2,4-cyclodiphosphate + 2 Reduced ferredoxin <=> 1-Hydroxy-2-methyl-2-butenyl 4-diphosphate + H2O + 2 Oxidized ferredoxin (R08689, EC 1.17.7.1). Catalysed by (E)-4-hydroxy-3-methylbut-2-enyl-diphosphate synthase: PFAS1_06025. Alternatively: 1-Hydroxy-2-methyl-2-butenyl 4-diphosphate + H2O + Oxidized flavodoxin <=> 2-C-Methyl-D-erythritol 2,4-cyclodiphosphate + Reduced flavodoxin (R10859, EC 1.17.7.3). Catalysed by (E)-4-hydroxy-3-methylbut-2-enyl-diphosphate synthase: PFAS1_06025.
7. 1-Hydroxy-2-methyl-2-butenyl 4-diphosphate => Isopentenyl diphosphate. 1-Hydroxy-2-methyl-2-butenyl 4-diphosphate + 2 Reduced ferredoxin + 2 H+ <=> Isopentenyl diphosphate + 2 Oxidized ferredoxin + H2O (R05884, EC 1.17.7.4). Catalysed by 4-hydroxy-3-methylbut-2-en-1-yl diphosphate reductase: PFAS1_15505.
8. Isopentenyl diphosphate <=> Dimethylallyl diphosphate. Reaction R01123. No gene is listed for this step.

C10-C20 isoprenoid biosynthesis, bacteria (module M00364, partly present):
1. Dimethylallyl diphosphate + Isopentenyl diphosphate => Geranyl diphosphate. Dimethylallyl diphosphate + Isopentenyl diphosphate <=> Diphosphate + Geranyl diphosphate (R01658, EC 2.5.1.1). Catalysed by geranylgeranyl diphosphate synthase, type II: PFAS1_14695.
2. Geranyl diphosphate + Isopentenyl diphosphate => trans,trans-Farnesyl diphosphate. Geranyl diphosphate + Isopentenyl diphosphate <=> Diphosphate + trans,trans-Farnesyl diphosphate (R02003, EC 2.5.1.10). Catalysed by geranylgeranyl diphosphate synthase, type II: PFAS1_14695.
3. trans,trans-Farnesyl diphosphate + Isopentenyl diphosphate => Geranylgeranyl diphosphate. trans,trans-Farnesyl diphosphate + Isopentenyl diphosphate <=> Diphosphate + Geranylgeranyl diphosphate (R02061, EC 2.5.1.29). Catalysed by geranylgeranyl diphosphate synthase, type II: PFAS1_14695.

Further reactions:
  Acetyl-CoA <=> Acetoacetyl-CoA. 2 Acetyl-CoA <=> CoA + Acetoacetyl-CoA (R00238, EC 2.3.1.9). Catalysed by acetyl-CoA C-acetyltransferase: PFAS1_00065, PFAS1_07855, PFAS1_20250, PFAS1_22485, PFAS1_25795, PFAS1_26250.
  trans-Anhydromevalonate 5-phosphate => Isopentenyl phosphate. trans-Anhydromevalonate 5-phosphate <=> Isopentenyl phosphate + CO2 (R12895, EC 4.1.1.126). Catalysed by flavin prenyltransferase: PFAS1_14810.
  1-Hydroxy-2-methyl-2-butenyl 4-diphosphate => Dimethylallyl diphosphate. Dimethylallyl diphosphate + 2 Oxidized ferredoxin + H2O <=> 1-Hydroxy-2-methyl-2-butenyl 4-diphosphate + 2 Reduced ferredoxin + 2 H+ (R08210, EC 1.17.7.4). Catalysed by 4-hydroxy-3-methylbut-2-en-1-yl diphosphate reductase: PFAS1_15505.
  trans,trans-Farnesyl diphosphate => di-trans,poly-cis-Undecaprenyl diphosphate. trans,trans-Farnesyl diphosphate + 8 Isopentenyl diphosphate <=> di-trans,poly-cis-Undecaprenyl diphosphate + 8 Diphosphate (R06447, EC 2.5.1.31). Catalysed by undecaprenyl diphosphate synthase: PFAS1_17390.
  trans,trans-Farnesyl diphosphate => all-trans-Octaprenyl diphosphate. trans,trans-Farnesyl diphosphate + 5 Isopentenyl diphosphate <=> all-trans-Octaprenyl diphosphate + 5 Diphosphate (R09248, EC 2.5.1.90). Catalysed by octaprenyl-diphosphate synthase: PFAS1_15440.

Compounds on the reference map, across all species:
Pyruvate; Acetyl-CoA; D-Glyceraldehyde 3-phosphate; Isopentenyl diphosphate; Dimethylallyl diphosphate; Acetoacetyl-CoA; Geranyl diphosphate; Geranylgeranyl diphosphate; (S)-3-Hydroxy-3-methylglutaryl-CoA; (R)-Mevalonate; trans,trans-Farnesyl diphosphate; (R)-5-Phosphomevalonate; (2E,6E)-Farnesol; (R)-5-Diphosphomevalonate; all-trans-Hexaprenyl diphosphate; cis-1,4-Polyisoprene; 2-trans,6-trans-Farnesal; all-trans-Nonaprenyl diphosphate; all-trans-Octaprenyl diphosphate; all-trans-Heptaprenyl diphosphate; Protein C-terminal S-farnesyl-L-cysteine; di-trans,poly-cis-Undecaprenyl diphosphate; Protein C-terminal S-farnesyl-L-cysteine methyl ester; Phytyl diphosphate; ditrans,polycis-Polyprenyl diphosphate; Polyprenol; 2-C-Methyl-D-erythritol 4-phosphate; 4-(Cytidine 5'-diphospho)-2-C-methyl-D-erythritol; 2-Phospho-4-(cytidine 5'-diphospho)-2-C-methyl-D-erythritol; 1-Deoxy-D-xylulose 5-phosphate; 2-C-Methyl-D-erythritol 2,4-cyclodiphosphate; 1-Hydroxy-2-methyl-2-butenyl 4-diphosphate; Isoprene; 2-cis,6-trans-Farnesyl diphosphate; all-trans-Decaprenyl diphosphate; trans,octacis-Decaprenyl diphosphate; Farnesylcysteine; 2-cis,6-cis-Farnesyl diphosphate; tritrans,heptacis-Undecaprenyl diphosphate; trans,polycis-Polyprenyl diphosphate; S-Farnesyl protein; trans,trans-Farnesyl phosphate; Isopentenyl phosphate; (R)-Mevalonate 3-phosphate; (R)-Mevalonate 3,5-bisphosphate; trans-Anhydromevalonate 5-phosphate

Related pathways:
  Glycolysis / Gluconeogenesis; Ubiquinone and other terpenoid-quinone biosynthesis; Cysteine and methionine metabolism
